TRNA-queuosine biosynthesis in Bifidobacterium erythrocebi

Class: tRNA modification. Proteins placed by automatic annotation (unreviewed entries).

Member: tRNA-guanosine(34) preQ1 transglycosylase (EC 2.4.2.29). Genes: tgt (G1C98_1679, A0A7Y0EX06)
  7-aminomethyl-7-carbaguanine + guanosine(34) in tRNA = 7-aminomethyl-7-carbaguanosine(34) in tRNA + guanine [RHEA:24104]
